NADH repair

Organism: Ostreococcus lucimarinus
Source: OlucimarinusCyc enzyme list, placed on PMN pathways by enzyme name (computationally predicted pathway/genome database)

Steps:
1. NADH + H2O => (R)-NADHX (RXN-12754; spontaneous)
2. (R)-NADHX => (S)-NADHX (EC 5.1.99.6; RXN-12752)
   enzyme: NADHX epimerase, encoded by OST_01_015_134
3. NADH + H2O => (S)-NADHX (RXN-12753; spontaneous)
4. ATP + (S)-NADHX => H+ + phosphate + NADH + ADP (EC 4.2.1.93; 4.2.1.93-RXN)
   enzyme: ATP-dependent NADH-hydrate dehydratase, encoded by FGENESH1_PG.C_CHR_16000036
   follows step 2

Genes (2): OST_01_015_134, FGENESH1_PG.C_CHR_16000036

Identifier: PWY-6938
Pathway class: Generation of Precursor Metabolites and Energy
Evidence in the reference record: computational

Summary (from the reference record of this pathway):
Studies in the 1950's have shown that glyceraldehyde 3-phosphate dehydrogenase slowly catalyzes the formation of a hydrated form of NADH, called NADHX, from NADH [PMID 13174589]. The equilibrium of this hydration reaction is in favor (100/1) of the hydrated form [PMID 3061454], making the reaction virtually irreversible. In addition, NADHX can be formed spontaneously from NADH under slightly acidic conditions.

NADHX and NADPHX are inhibitors of several dehydrogenases [PMID 9851831] and it is thus important to eliminate them. This is achieved by the enzyme ATP-dependent NAD(P)H-hydrate dehydratase which has been originally described from yeast [Meinhart56]. Upon identification of the yeast enzyme it was found that homologs are found in the overwhelming majority of eukaryotes and prokaryotes. The human and yeast enzymes also accept (S)-NADPHX, with higher maximal activity [PMID 21994945].

Since both (R)-NADHX and (S)-NADHX are formed, but ATP-dependent NAD(P)H-hydrate dehydratase can only accept the S-form, the R form needs to be epimerized to the S-form before it can converted back to NADH. This is achieved by the enzyme NADHX epimerase [PMID 21994945].

While the two enzymes are encoded by two different genes in yeast and humans, in Escherichia coli a single bifunctional protein (encoded by the YjeF gene) is responsible for catalyzing both reactions. However, that protein differs from the eukaryotic proteins by using ADP rather than ATP to drive the dehydration reaction [PMID 21994945].
